trehalose degradation II (cytosolic)

Organism: Zea mays CML277
Source: MaizeGDB_E2P2_CML277 E2P2 pathway table (computationally predicted pathway/genome database)

Steps:
1. α,α-trehalose + H2O => β-D-glucopyranose + α-D-glucopyranose (EC 3.2.1.28; TREHALA-RXN; location: periplasm (sensu Gram-negative Bacteria), cytosol)
   enzyme: alpha,alpha-trehalase, encoded by Zm00024ab021560
2. D-glucopyranose + ATP => D-glucopyranose 6-phosphate + ADP + H+ (EC 2.7.1.1, 2.7.1.2; GLUCOKIN-RXN)
   enzyme: hexokinase, encoded by Zm00024ab078100, Zm00024ab123230, Zm00024ab144290, Zm00024ab156240, Zm00024ab157200, Zm00024ab288900, Zm00024ab290490, Zm00024ab299090, Zm00024ab361330, Zm00024ab371230, Zm00024ab391150, Zm00024ab437150

Genes (13): Zm00024ab021560, Zm00024ab078100, Zm00024ab123230, Zm00024ab144290, Zm00024ab156240, Zm00024ab157200, Zm00024ab288900, Zm00024ab290490, Zm00024ab299090, Zm00024ab361330, Zm00024ab371230, Zm00024ab391150, Zm00024ab437150

Identifier: PWY0-1182
Pathway class: Trehalose Degradation
Linked pathways: α,α-trehalose -> trehalose biosynthesis I; β-D-glucose 6-phosphate -> glycolysis I (from glucose 6-phosphate)
Evidence in the reference record: experimental

Summary (from the reference record of this pathway):
General information: Until recently, the existence of α,α-trehalose (a disaccharide widespread among microorganisms and invertebrates and involved in stress protection, particularly with regard to desiccation, freezing, and heat stress), in vascular plants was under debate. However, trehalose has since been shown to be present in Arabidopsis [PMID 11161063, 11520870]. Trehalase, the enzyme activity that hydrolyses α,α-trehalose, is present in all organs of higher plants, with the highest activities in flowers. In Arabidopsis, trehalase activity is present in multiple tissues and it is particularly high in flowers [PMID 11161063]. In Arabidopsis, the formation of Clubroot, a disease characterized by stunted growth and by gall formation in the root system of infected plants, resulted in a strong increase in trehalase activity in the roots (including the hypocotyls) [PMID 12118885].
